MapMan bin: Cellular respiration > oxidative phosphorylation > ATP synthase complex > membrane MF0 subcomplex > subunit d
Species: Saccharum spontaneum
Database: MapMan bin assignment (PLAZA 5.0)
Identifier: 2.4.6.1.4
Parent bin: Cellular respiration > oxidative phosphorylation > ATP synthase complex > membrane MF0 subcomplex

Genes assigned to this bin (6):
- Sspon.02G0019400-2B
- Sspon.06G0004770-3D
- Sspon.06G0004770-1A
- Sspon.02G0019400-3D
- Sspon.06G0004770-2B
- Sspon.02G0019400-1A
